# SPANXB1
Organism: Homo sapiens
Evidence: text mining, prediction, high-throughput screens or automatic expansion of pathway diagrams; not curated as such by hand
Identifier: Q9NS25
Protein name: Sperm protein associated with the nucleus on the X chromosome B1

Text-mined or predicted regulation:
- Transcription factors without a cited paper, each regulates transcription of SPANXB1: FOXA1, TP53 [PAZAR, DoRothEA confidence D]

Intercellular roles and location: intracellular